A KEGG organism pathway
Organism: Paracoccus tegillarcae (Prokaryotes > Bacteria > Alphaproteobacteria > Paracoccus)
Projected from a reference pathway through KEGG orthologs, so not all of it need apply to this organism.

[Reaction sequence 1]
1) GDP-mannose => GDP-4-dehydro-6-deoxy-D-mannose. GDP-mannose <=> GDP-4-dehydro-6-deoxy-D-mannose + H2O (R00888, EC 4.2.1.47). Catalysed by GDPmannose 4,6-dehydratase: gmd (CUV01_17500).
2) GDP-4-dehydro-6-deoxy-D-mannose => GDP-L-fucose. GDP-L-fucose + NADP+ <=> GDP-4-dehydro-6-deoxy-D-mannose + NADPH + H+ (R05692, EC 1.1.1.271). Catalysed by GDP-L-fucose synthase: CUV01_17490.

[Reaction sequence 2 (genes listed for only part of it)]
1) D-Fructose 6-phosphate <=> D-Mannose 6-phosphate. D-Mannose 6-phosphate <=> D-Fructose 6-phosphate (R00772, EC 5.3.1.8). Catalysed by mannose-1-phosphate guanylyltransferase / mannose-6-phosphate isomerase: CUV01_17495.
2) D-Mannose 6-phosphate <=> D-Mannose 1-phosphate. Reaction R01818. No gene is listed for this step.
3) D-Mannose 1-phosphate => GDP-mannose. GTP + D-Mannose 1-phosphate <=> Diphosphate + GDP-mannose (R00885, EC 2.7.7.13). Catalysed by mannose-1-phosphate guanylyltransferase / mannose-6-phosphate isomerase: CUV01_17495.

[Further reactions]
- D-Fructose => D-Fructose 6-phosphate. ATP + D-Fructose <=> ADP + D-Fructose 6-phosphate (R00760, EC 2.7.1.4). Catalysed by fructokinase: CUV01_13900.
- D-Fructose 6-phosphate => D-Fructose 1,6-bisphosphate. ATP + D-Fructose 6-phosphate <=> ADP + D-Fructose 1,6-bisphosphate (R00756, EC 2.7.1.11). Catalysed by 6-phosphofructokinase 2: CUV01_05525.
- D-Fructose 1,6-bisphosphate => D-Fructose 6-phosphate. D-Fructose 1,6-bisphosphate + H2O <=> D-Fructose 6-phosphate + Orthophosphate (R00762, EC 3.1.3.11). Catalysed by fructose-1,6-bisphosphatase II / sedoheptulose-1,7-bisphosphatase: glpX (CUV01_14070).
- D-Fructose 1,6-bisphosphate <=> D-Glyceraldehyde 3-phosphate. D-Fructose 1,6-bisphosphate <=> Glycerone phosphate + D-Glyceraldehyde 3-phosphate (R01068, EC 4.1.2.13). Catalysed by fructose-bisphosphate aldolase, class I: CUV01_17810.
- D-Glyceraldehyde 3-phosphate <=> Glycerone phosphate (R01015, EC 5.3.1.1). Catalysed by triosephosphate isomerase (TIM): CUV01_13705.
- D-Fructose 1-phosphate <=> Glycerone phosphate + D-Glyceraldehyde (R02568, EC 4.1.2.13). Catalysed by fructose-bisphosphate aldolase, class I: CUV01_17810.
- D-Mannose => D-Mannose 6-phosphate. Protein N(pi)-phospho-L-histidine + D-Mannose <=> Protein histidine + D-Mannose 6-phosphate (R02630, EC 2.7.1.191). Catalysed by mannose PTS system EIIA component: CUV01_02845.
- 2,4-Diketo-3-deoxy-L-fuconate => (S)-Lactate. 2,4-Diketo-3-deoxy-L-fuconate + H2O <=> (S)-Lactate + Pyruvate (R10691, EC 3.7.1.26). Catalysed by 2,4-didehydro-3-deoxy-L-rhamnonate hydrolase: CUV01_05850.
- D-Sorbitol <=> D-Fructose. D-Sorbitol + NAD+ <=> D-Fructose + NADH + H+ (R00875, EC 1.1.1.-). Catalysed by galactitol 2-dehydrogenase / sorbitol dehydrogenase: CUV01_05875.
- alpha-D-Glucose <=> D-Fructose (R00878, EC 5.3.1.5). Catalysed by xylose isomerase: xylA (CUV01_05920).
- L-Fuculose 1-phosphate => (S)-Lactaldehyde + Glycerone phosphate. L-Fuculose 1-phosphate <=> Glycerone phosphate + (S)-Lactaldehyde (R02262, EC 4.1.2.17). Catalysed by L-fuculose-phosphate aldolase: CUV01_14060.
- 2-Dehydro-3-deoxy-L-fuconate => 2,4-Diketo-3-deoxy-L-fuconate. 2-Dehydro-3-deoxy-L-fuconate + NAD+ <=> 2,4-Diketo-3-deoxy-L-fuconate + NADH + H+ (R10690, EC 1.1.1.434). Catalysed by 2-dehydro-3-deoxy-L-fuconate 4-dehydrogenase: CUV01_05855.
- Mannitol <=> D-Fructose. Mannitol + NAD+ <=> D-Fructose + NADH + H+ (R00868, EC 1.1.1.67). Catalysed by mannitol 2-dehydrogenase: CUV01_05870.
- D-Mannitol 1-phosphate <=> Mannitol. D-Mannitol 1-phosphate + H2O <=> Mannitol + Orthophosphate (R02167, EC 3.1.3.22). Catalysed by mannitol-1-/sugar-/sorbitol-6-phosphatase: CUV01_14310.

Name of this pathway: Fructose and mannose metabolism - Paracoccus tegillarcae
KEGG pathway paro00051
Class: Metabolism > Carbohydrate metabolism

[Modules complete in this genome]
- GDP-L-Fuc biosynthesis, GDP-Man => GDP-L-Fuc (M01016)
